Thiamine diphosphate biosynthesis in Lacibacter sediminis

Class: Cofactor biosynthesis. Proteins placed by automatic annotation (unreviewed entries).

Sub-pathway: thiamine diphosphate from thiamine phosphate
Step 1 of 1: thiamine-phosphate kinase (EC 2.7.4.16). Genes: thiL (H4075_00705, A0A7G5XGZ6)
  thiamine phosphate + ATP = thiamine diphosphate + ADP [RHEA:15913]
